XMP biosynthesis via de novo pathway in Parenemella sanctibonifatiensis

Class: Purine metabolism. Proteins placed by automatic annotation (unreviewed entries).

Sub-pathway: XMP from IMP
Step 1 of 1: IMP dehydrogenase (EC 1.1.1.205). Genes: guaB (CGZ91_01685, A0A255ET45)
  IMP + NAD(+) + H2O = XMP + NADH + H(+) [RHEA:11708]
